Target: Prkaa2
Organism: Rattus norvegicus (translated from human by orthology)
Evidence: text mining, prediction, high-throughput screens or automatic expansion of pathway diagrams; not curated as such by hand
Identifier: Q09137
Protein name: 5'-AMP-activated protein kinase catalytic subunit alpha-2

Text-mined or predicted regulation:
- Phosphorylation at Thr172 by Ppm1a [Reactome]
- Phosphorylation at Ser491 by Rps6kb1 [REACH; PMID 24583766]; Pkd1 [RLIMS-P; PMID 26797128]